MapMan bin: Protein modification > phosphorylation > STE protein kinase superfamily > protein kinase (MAP3K-WNK)
Species: Trifolium pratense
Database: MapMan bin assignment (PLAZA 5.0)
Identifier: 18.4.2.4
Parent bin: Protein modification > phosphorylation > STE protein kinase superfamily

Genes assigned to this bin (15):
TPR.G25736 TPR.G5513 TPR.G37347 TPR.G26928 TPR.G35604 TPR.G24885 TPR.G1938 TPR.G22976 TPR.G18738 TPR.G4972 TPR.G7007 TPR.G15066 TPR.G31712 TPR.G11155 TPR.G15920
